Urate degradation in Pseudomonas brassicae

Class: Purine metabolism. Proteins placed by automatic annotation (unreviewed entries).

Sub-pathway: (S)-allantoin from urate
Step 3 of 3: 2-oxo-4-hydroxy-4-carboxy-5-ureidoimidazoline decarboxylase (EC 4.1.1.97). Genes: uraD (G3436_19855, A0A6B3NUR5)
  5-hydroxy-2-oxo-4-ureido-2,5-dihydro-1H-imidazole-5-carboxylate + H(+) = (S)-allantoin + CO2 [RHEA:26301]
